Organism: Fusobacterium necrogenes. Proteins placed by automatic annotation (unreviewed entries).

Sub-pathway: dUMP from dCTP (dUTP route)
Step 2 of 2: dUTP diphosphatase (EC 3.6.1.23). Genes: dut (NCTC10723_01050, A0A377GXD9)
  dUTP + H2O = dUMP + diphosphate + H(+) [RHEA:10248]

Pathway: dUMP biosynthesis (pyrimidine metabolism) in Fusobacterium necrogenes.
